MapMan bin: Cell cycle organisation > germline development > male germ cell division > regulatory factor (DUO3)
Species: Panicum hallii
Database: MapMan bin assignment (PLAZA 5.0)
Identifier: 13.7.1.3
Parent bin: Cell cycle organisation > germline development > male germ cell division

Genes assigned to this bin (1):
- Pahal.4G296500
